Lipoprotein biosynthesis (N-acyl transfer) in Cutibacterium granulosum DSM 20700

Class: Protein modification. Proteins placed by automatic annotation (unreviewed entries).

Member: apolipoprotein N-acyltransferase (EC 2.3.1.269). Genes: lnt (H641_01416, U1GJB7)
  N-terminal S-1,2-diacyl-sn-glyceryl-L-cysteinyl-[lipoprotein] + a glycerophospholipid = N-acyl-S-1,2-diacyl-sn-glyceryl-L-cysteinyl-[lipoprotein] + a 2-acyl-sn-glycero-3-phospholipid + H(+) [RHEA:48228]
